Phosphatidylcholine biosynthesis in Brachionus plicatilis

Class: Phospholipid metabolism. Proteins placed by automatic annotation (unreviewed entries).

Other members. Genes: BpHYR1_054043 (A0A3M7R9F1)
